Multi-process regulation > phosphatidylinositol and inositol phosphate system > biosynthesis > myo-inositol-1-phosphate synthase (MIPS)
Manihot esculenta, MapMan bin assignment (MapMan store resource 540)

Identifier: 27.6.1.3
Parent bin: Multi-process regulation > phosphatidylinositol and inositol phosphate system > biosynthesis

Genes assigned to this bin (2):
- LOC110630311 (inositol-3-phosphate synthase)
- LOC110627314 (inositol-3-phosphate synthase)
